One subsystem of AGORA2 Lactobacillus rhamnosus ERR1203919, a genome-scale metabolic model of Lactobacillus rhamnosus ERR1203919, version 2.01: 9 reactions and 8 genes.
Reactions are grouped by the subsystem they have in other AGORA2 strains.

1. 5aizc decarboxylase, EC 4.1.1.21
   5-amino-1-(5-phospho-D-ribosyl)imidazole-4-carboxylate + H+ → 5-amino-1-(5-phospho-D-ribosyl)imidazole + CO2  (cytoplasm)
   Genes: ((ERR1203919.contigs.RAST.CDS.543 or ERR1203919.contigs.RAST.CDS.2036) and ERR1203919.contigs.RAST.CDS.542) or ERR1203919.contigs.RAST.CDS.2036 or ERR1203919.contigs.RAST.CDS.543 or ERR1203919.contigs.RAST.CDS.542
   MetaNetX MNXR81638

2. Adenosine Deaminase, EC 3.5.4.4
   Adenosine + H2O + H+ → Inosine + Ammonium  (cytoplasm)
   Genes: ERR1203919.contigs.RAST.CDS.462
   Rhea 24411; KEGG R01560; MetaNetX MNXR95432

3. Purine-Nucleoside Phosphorylase (Inosine), EC 2.4.2.1, 2.4.2.15
   Inosine + phosphate ⇌ Hypoxanthine + alpha-D-Ribose 1-phosphate  (cytoplasm)
   Genes: ERR1203919.contigs.RAST.CDS.2965
   Rhea 27649; KEGG R01863; MetaNetX MNXR103347

4. Purine-Nucleoside Phosphorylase (Deoxyinosine), EC 2.4.2.1, 2.4.2.4
   Deoxyinosine + phosphate ⇌ 2-Deoxy-D-ribose 1-phosphate + Hypoxanthine  (cytoplasm)
   Genes: ERR1203919.contigs.RAST.CDS.2965
   Rhea 27753; KEGG R02748; MetaNetX MNXR103348

5. Purine-Nucleoside Phosphorylase (Deoxyadenosine), EC 2.4.2.1
   2-deoxyadenosine + phosphate ⇌ 2-Deoxy-D-ribose 1-phosphate + Adenine  (cytoplasm)
   Genes: ERR1203919.contigs.RAST.CDS.2965
   Rhea 27745; KEGG R02557; MetaNetX MNXR103344

6. Purine-Nucleoside Phosphorylase (Deoxyguanosine), EC 2.4.2.1, 2.4.2.4
   Deoxyguanosine + phosphate ⇌ 2-Deoxy-D-ribose 1-phosphate + Guanine  (cytoplasm)
   Genes: ERR1203919.contigs.RAST.CDS.2965
   Rhea 27741; KEGG R01969; MetaNetX MNXR103346

7. Purine-Nucleoside Phosphorylase (Guanosine), EC 2.4.2.1, 2.4.2.15
   Guanosine + phosphate ⇌ Guanine + alpha-D-Ribose 1-phosphate  (cytoplasm)
   Genes: ERR1203919.contigs.RAST.CDS.2965
   Rhea 13236; KEGG R02147; MetaNetX MNXR103345

8. adenosine hydrolase, EC 3.2.2.8
   Adenosine + H2O → Adenine + D-ribose  (cytoplasm)
   Genes: ERR1203919.contigs.RAST.CDS.2874
   MetaNetX MNXR68287

9. xanthine phosphoribosyltransferase, EC 2.4.2.22, 2.4.2.8
   5-Phospho-alpha-D-ribose 1-diphosphate + Xanthine → Diphosphate + Xanthosine 5-phosphate  (cytoplasm)
   Genes: ERR1203919.contigs.RAST.CDS.2021 or ERR1203919.contigs.RAST.CDS.2034
   KEGG R02142; MetaNetX MNXR105243

Subsystem: Purine catabolism